Glycerol degradation via glycerol kinase pathway in Falseniella ignava CCUG 37419

Class: Polyol metabolism. Proteins placed by automatic annotation (unreviewed entries).

Sub-pathway: sn-glycerol 3-phosphate from glycerol
Step 1 of 1: glycerol kinase (EC 2.7.1.30). Genes: glpK (HMPREF9707_00351, K1LSJ6)
  glycerol + ATP = sn-glycerol 3-phosphate + ADP + H(+) [RHEA:21644]
